EMBL GEMs Ectothiorhodosinus mongolicus M9: Other Amino Acid Metabolism
Organism: Ectothiorhodosinus mongolicus M9
3 reactions and 3 genes.
The model file names no subsystems; reactions are grouped by the subsystem or pathway that their identifiers have in BiGG, VMH, KEGG or MetaCyc, so a group may be only a fragment of its pathway.

- H2O + Acetamide -> Acetate + Ammonium in the cytosol. Amidase (EC 3.5.1.4), encoded by WP_076756138.1.
- Choline + NAD+ -> Betaine aldehyde + H+ + NADH in the cytosol. Choline dehydrogenase (EC 1.1.1.1), encoded by WP_076754426.1 or WP_076756285.1.
- L-Alanine + Reduced glutathione -> Cys-Gly + 5 L Glutamyl L alanine in the cytosol. G glutamyltransferase (EC 2.3.2.2), no gene assigned.